CMP-3-deoxy-D-manno-octulosonate biosynthesis in Sediminihaliea albiluteola

Class: Nucleotide-sugar biosynthesis. Proteins placed by automatic annotation (unreviewed entries).

Sub-pathway: CMP-3-deoxy-D-manno-octulosonate from 3-deoxy-D-manno-octulosonate and CTP
Step 1 of 1: 3-deoxy-manno-octulosonate cytidylyltransferase (EC 2.7.7.38). Genes: kdsB (H2508_03285, A0A7W2YJ06)
  3-deoxy-alpha-D-manno-oct-2-ulosonate + CTP = CMP-3-deoxy-beta-D-manno-octulosonate + diphosphate [RHEA:23448]
